One subsystem of EMBL GEMs Nesterenkonia jeotgali CD08 7, a genome-scale metabolic model of Nesterenkonia jeotgali CD08 7: 6 reactions and 3 genes.
The model file names no subsystems; reactions are grouped by the subsystem or pathway that their identifiers have in BiGG, VMH, KEGG or MetaCyc, so a group may be only a fragment of its pathway.

1. Alpha-glucuronidase, de-branching xylan
   H2O + Xylan (4 backbone units, 1 glcur side chain) <=> D-Glucuronate + Xylotetraose  (cytosol)

2. Exo-xylosidase
   3 H2O + Xylotetraose <=> 4 D-Xylose  (cytosol)
   Genes: WP_058887982.1

3. Exo-xylosidase
   2 H2O + Xylotriose <=> 3 D-Xylose  (cytosol)
   Genes: WP_058887982.1

4. Exo-xylosidase
   H2O + Xylobiose <=> 2 D-Xylose  (cytosol)
   Genes: WP_058887982.1

5. Xylanase (endo-acting) (extracellular)
   H2O + Xylan (12 backbone units, 3 glcur side chain) => Xylan (4 backbone units, 1 glcur side chain) + Xylan (8 backbone units, 2 glcur side chain)  (extracellular space)
   Genes: WP_058887623.1 or WP_058887969.1

6. Xylanase (endo-acting) (extracellular)
   H2O + Xylan (8 backbone units, 2 glcur side chain) => 2 Xylan (4 backbone units, 1 glcur side chain)  (extracellular space)
   Genes: WP_058887623.1 or WP_058887969.1

Subsystem: Xylan Metabolism